1-deoxy-D-xylulose 5-phosphate biosynthesis in Micromonospora haikouensis

Class: Metabolic intermediate biosynthesis. Proteins placed by automatic annotation (unreviewed entries).

Sub-pathway: 1-deoxy-D-xylulose 5-phosphate from D-glyceraldehyde 3-phosphate and pyruvate
Step 1 of 1: 1-deoxy-D-xylulose-5-phosphate synthase (EC 2.2.1.7). Genes: dxs (TK50_10205, A0A0D0V484)
  D-glyceraldehyde 3-phosphate + pyruvate + H(+) = 1-deoxy-D-xylulose 5-phosphate + CO2 [RHEA:12605]
